Organism: Cardamine hirsuta
Source: MapMan bin assignment (PLAZA 5.0)

Genes assigned to this bin (3):
- CARHR082650
- CARHR191930
- CARHR212290

MapMan bin: Protein biosynthesis > translation initiation > Pre-Initiation Complex (PIC) module > eIF2 Met-tRNA binding factor activity > eIF2 Met-tRNA binding factor complex > component eIF2-beta
Identifier: 17.4.1.2.1.2
Parent bin: Protein biosynthesis > translation initiation > Pre-Initiation Complex (PIC) module > eIF2 Met-tRNA binding factor activity > eIF2 Met-tRNA binding factor complex
